EMBL GEMs Chryseobacterium haifense DSM 19056: Transport, Outer Membrane Porin
Organism: Chryseobacterium haifense DSM 19056
66 reactions and 4 genes.
The model file names no subsystems; reactions are grouped by the subsystem or pathway that their identifiers have in BiGG, VMH, KEGG or MetaCyc, so a group may be only a fragment of its pathway.

1. LalaDgluMdap (tripeptide) transport via diffusion (extracellular to periplasm)
   L-alanine-D-glutamate-meso-2,6-diaminoheptanedioate [extracellular space] <=> L-alanine-D-glutamate-meso-2,6-diaminoheptanedioate [periplasm]

2. LalaDgluMdapDala (pentapeptide) transport via diffusion (extracellular to periplasm)
   L-alanine-D-glutamate-meso-2,6-diaminoheptanedioate-D-alanine [extracellular space] <=> L-alanine-D-glutamate-meso-2,6-diaminoheptanedioate-D-alanine [periplasm]

3. Acetate transport via diffusion (extracellular to periplasm)
   Acetate [extracellular space] <=> Acetate [periplasm]
   Genes: WP_031501715.1 or WP_088264310.1

4. GlcNAc-anhMurNAc transport via diffusion (extracellular to periplasm)
   N-Acetyl-D-glucosamine(anhydrous)N-Acetylmuramic acid [extracellular space] <=> N-Acetyl-D-glucosamine(anhydrous)N-Acetylmuramic acid [periplasm]

5. Arsenite transport via diffusion (extracellular to periplasm)
   Arsenite [extracellular space] <=> Arsenite [periplasm]

6. Butyrate transport via diffusion (extracellular to periplasm)
   Butyrate (n-C4:0) [extracellular space] <=> Butyrate (n-C4:0) [periplasm]
   Genes: WP_031501715.1 or WP_088264310.1

7. Calcium (Ca+2) transport via diffusion (extracellular to periplasm), EC 3.6.3.8
   Calcium [extracellular space] <=> Calcium [periplasm]
   Genes: WP_031501715.1 or WP_088264310.1

8. Cadmium (Cd+2) transport via diffusion (extracellular to periplasm)
   Cadmium [extracellular space] <=> Cadmium [periplasm]
   Genes: WP_031501715.1 or WP_088264310.1

9. L-Cysteinylglycine transport via diffusion (extracellular to periplasm)
   Cys-Gly [extracellular space] <=> Cys-Gly [periplasm]

10. Cellobiose transport transport via diffusion extracellular to periplasm
   Cellobiose [extracellular space] <=> Cellobiose [periplasm]
   Genes: WP_031502744.1

11. Cellobiose transport via permease
   Cellobiose [periplasm] => Cellobiose [cytosol]

12. Chloride (Cl-1) transport via diffusion (extracellular to periplasm)
   Chloride [extracellular space] <=> Chloride [periplasm]
   Genes: WP_031501715.1 or WP_088264310.1

13. CO2 transport via diffusion (extracellular to periplasm)
   CO2 [extracellular space] <=> CO2 [periplasm]
   Genes: WP_031501715.1 or WP_088264310.1

14. Cobalt (Co+2) transport via diffusion (extracellular to periplasm)
   Co2+ [extracellular space] <=> Co2+ [periplasm]
   Genes: WP_031501715.1 or WP_088264310.1

15. Copper (Cu+2) transport via diffusion (extracellular to periplasm)
   Cu2+ [extracellular space] <=> Cu2+ [periplasm]
   Genes: WP_031501715.1 or WP_088264310.1

16. Copper (Cu+1) transport via diffusion (extracellular to periplasm)
   Cu+ [extracellular space] <=> Cu+ [periplasm]
   Genes: WP_031501715.1 or WP_088264310.1

17. L-cysteine transport via diffusion (extracellular to periplasm)
   L-Cysteine [extracellular space] <=> L-Cysteine [periplasm]

18. D-Alanine transport via diffusion (extracellular to periplasm)
   D-Alanine [extracellular space] <=> D-Alanine [periplasm]

19. D-arabinose transport via diffusion (extracellular to periplasm)
   D Arabinose [extracellular space] <=> D Arabinose [periplasm]
   Genes: WP_031502744.1

20. Deoxyguanosine transport via diffusion (extracellular to periplasm)
   Deoxyguanosine [extracellular space] <=> Deoxyguanosine [periplasm]

21. Deoxyinosine transport via diffusion (extracellular to periplasm)
   Deoxyinosine [extracellular space] <=> Deoxyinosine [periplasm]

22. Ethanol transport via diffusion (extracellular to periplasm)
   Ethanol [extracellular space] <=> Ethanol [periplasm]
   Genes: WP_031501715.1 or WP_088264310.1

23. Iron (II) transport via diffusion (extracellular to periplasm)
   Fe2+ [extracellular space] <=> Fe2+ [periplasm]
   Genes: WP_031501715.1 or WP_088264310.1

24. Iron (III) transport via diffusion (extracellular to periplasm)
   Fe3+ [extracellular space] <=> Fe3+ [periplasm]
   Genes: WP_031501715.1 or WP_088264310.1

25. Formate transport via diffusion (extracellular to periplasm)
   Formate [extracellular space] <=> Formate [periplasm]
   Genes: WP_031501715.1 or WP_088264310.1

26. D-glucose 1-phosphate transport via diffusion
   D-Glucose 1-phosphate [extracellular space] <=> D-Glucose 1-phosphate [periplasm]

27. Glycero-3-phosphoethanolamine transport via diffusion (extracellular to periplasm)
   Sn-Glycero-3-phosphoethanolamine [extracellular space] <=> Sn-Glycero-3-phosphoethanolamine [periplasm]

28. D-galactose 1-phosphate transport via diffusion (extracellular to periplasm)
   Alpha-D-Galactose 1-phosphate [extracellular space] <=> Alpha-D-Galactose 1-phosphate [periplasm]

29. D-galactose transport via diffusion (extracellular to periplasm)
   D-Galactose [extracellular space] <=> D-Galactose [periplasm]

30. D-gluconate transport via diffusion (extracellular to periplasm)
   D-Gluconate [extracellular space] <=> D-Gluconate [periplasm]

31. Glucose transport via diffusion (extracellular to periplasm)
   D-Glucose [extracellular space] <=> D-Glucose [periplasm]

32. D-glucuronat transport via diffusion (extracellular to periplasm)
   D-Glucuronate [extracellular space] <=> D-Glucuronate [periplasm]
   Genes: WP_031501715.1 or WP_088264310.1

33. L-glutamine transport via diffusion (extracellular to periplasm)
   L-Glutamine [extracellular space] <=> L-Glutamine [periplasm]

34. Glycerol transport via diffusion (extracellular to periplasm)
   Glycerol [extracellular space] <=> Glycerol [periplasm]
   Genes: WP_031501715.1 or WP_088264310.1

35. Guanosine transport via diffusion (extracellular to periplasm)
   Guanosine [extracellular space] <=> Guanosine [periplasm]

36. Glutathione transport via diffusion (extracellular to periplasm)
   Reduced glutathione [extracellular space] <=> Reduced glutathione [periplasm]

37. H2O transport via diffusion (extracellular to periplasm)
   H2O [extracellular space] <=> H2O [periplasm]
   Genes: WP_031501715.1 or WP_088263420.1 or WP_088264310.1 (can also be spontaneous)

38. Hydrogen transport via diffusion (extracellular to periplasm)
   H2 [extracellular space] <=> H2 [periplasm]
   Genes: WP_031501715.1 or WP_088264310.1

39. Proton transport via diffusion (extracellular to periplasm)
   H+ [extracellular space] <=> H+ [periplasm]
   Genes: WP_031501715.1 or WP_088264310.1

40. Hypoxanthine transport via diffusion (extracellular to periplasm)
   Hypoxanthine [extracellular space] <=> Hypoxanthine [periplasm]
   Genes: WP_031501715.1 or WP_088264310.1

41. L-isoleucine transport via diffusion (extracellular to periplasm)
   L-Isoleucine [extracellular space] <=> L-Isoleucine [periplasm]
   Genes: WP_031501715.1 or WP_088264310.1

42. Indole transport via diffusion (extracellular to periplasm)
   Indole [extracellular space] <=> Indole [periplasm]

43. Potassium transport via diffusion (extracellular to periplasm)
   Potassium [extracellular space] <=> Potassium [periplasm]
   Genes: WP_031501715.1 or WP_088264310.1

44. L-alanyl-D-glutamate transport via diffusion (extracellular to periplasm)
   L-alanine-D-glutamate [extracellular space] <=> L-alanine-D-glutamate [periplasm]

45. L-alanyl-L-glutamate transport via diffusion (extracellular to periplasm)
   L-alanine-L-glutamate [extracellular space] <=> L-alanine-L-glutamate [periplasm]

46. L-leucine transport via diffusion (extracellular to periplasm)
   L-Leucine [extracellular space] <=> L-Leucine [periplasm]
   Genes: WP_031501715.1 or WP_088264310.1

47. Melibiose transport via diffusion (extracellular to periplasm)
   Melibiose [extracellular space] <=> Melibiose [periplasm]

48. Methanol transport via diffusion (extracellular to periplasm)
   Methanol [extracellular space] <=> Methanol [periplasm]
   Genes: WP_031501715.1 or WP_088264310.1

49. Magnesium (Mg+2) transport via diffusion (extracellular to periplasm)
   Magnesium [extracellular space] <=> Magnesium [periplasm]
   Genes: WP_031501715.1 or WP_088264310.1

50. Nitrious oxide transport via diffusion (extracellular to periplasm)
   Nitrous oxide [extracellular space] <=> Nitrous oxide [periplasm]

51. Sodium transport via diffusion (extracellular to periplasm)
   Sodium [extracellular space] <=> Sodium [periplasm]
   Genes: WP_031501715.1 or WP_088264310.1

52. Ammonia transport via diffusion (extracellular to periplasm)
   Ammonium [extracellular space] <=> Ammonium [periplasm]
   Genes: WP_031501715.1 or WP_088264310.1 (can also be spontaneous)

53. Nickel transport via diffusion (extracellular to periplasm)
   Nickel [extracellular space] <=> Nickel [periplasm]
   Genes: WP_031501715.1 or WP_088264310.1

54. Nitrite transport via diffusion (extracellular to periplasm)
   Nitrite [extracellular space] <=> Nitrite [periplasm]
   Genes: WP_031501715.1 or WP_088264310.1

55. Nitrate transport via diffusion (extracellular to periplasm)
   Nitrate [extracellular space] <=> Nitrate [periplasm]
   Genes: WP_031501715.1 or WP_088264310.1

56. Phosphate transport via diffusion (extracellular to periplasm)
   Phosphate [extracellular space] <=> Phosphate [periplasm]
   Genes: WP_031501715.1 or WP_088264310.1

57. Propionate transport via diffusion
   Propionate (n-C3:0) [extracellular space] <=> Propionate (n-C3:0) [periplasm]
   Genes: WP_031501715.1 or WP_088264310.1

58. L-Prolinylglycine transport via diffusion (extracellular to periplasm)
   L-Prolinylglycine [extracellular space] <=> L-Prolinylglycine [periplasm]

59. Putrescine transport via diffusion (extracellular to periplasm)
   Putrescine [extracellular space] <=> Putrescine [periplasm]

60. Pyruvate transport via diffusion (extracellular to periplasm)
   Pyruvate [extracellular space] <=> Pyruvate [periplasm]
   Genes: WP_031501715.1 or WP_088264310.1

61. Raffinose transport transport via diffusion extracellular to periplasm
   Raffinose [extracellular space] <=> Raffinose [periplasm]
   Genes: WP_031502744.1

62. Sulfate transport via diffusion (extracellular to periplasm)
   Sulfate [extracellular space] <=> Sulfate [periplasm]
   Genes: WP_031501715.1 or WP_088264310.1

63. D-tartrate transport via diffusion (extracellular to periplasm)
   D-tartrate [extracellular space] <=> D-tartrate [periplasm]

64. Taurine transport via diffusion (extracellular to periplasm)
   Taurine [extracellular space] <=> Taurine [periplasm]
   Genes: WP_031501715.1 or WP_088264310.1

65. L-valine transport via diffusion (extracellular to periplasm)
   L-Valine [extracellular space] <=> L-Valine [periplasm]
   Genes: WP_031501715.1 or WP_088264310.1

66. Zinc (Zn+2) transport via diffusion (extracellular to periplasm)
   Zinc [extracellular space] <=> Zinc [periplasm]
   Genes: WP_031501715.1 or WP_088264310.1